Glycolysis in Nonomuraea pusilla DSM 43357
Subsystem of EMBL GEMs Nonomuraea pusilla DSM 43357, a genome-scale metabolic model of Nonomuraea pusilla DSM 43357. It holds 3 reactions and 2 genes.
The model file names no subsystems; reactions are grouped by the subsystem or pathway that their identifiers have in BiGG, VMH, KEGG or MetaCyc, so a group may be only a fragment of its pathway.

1. Dehydrogluconokinase (2DHGLCK), EC 2.7.1.13
   ATP + 2 H+ + 2-Dehydro-D-gluconate -> ADP + 6-Phospho-2-dehydro-D-gluconate  (cytosol)
   Genes: WP_055509656.1

2. Phosphogluconate 2 dehydrogenase (PGLCNDH), EC 1.1.1.43
   NADPH + 6-Phospho-2-dehydro-D-gluconate <-> 6-Phospho-D-gluconate + 2 H+ + NADP+  (cytosol)
   Genes: WP_055502407.1

3. GADktpp, EC 1.1.99.3
   FAD [cytosol] + D-Gluconate [periplasm] <-> FADH2 [cytosol] + 2-Dehydro-D-gluconate [periplasm]